Pathway: Carbon fixation pathways in prokaryotes - Thauera aromatica
KEGG pathway tak00720
Organism: Thauera aromatica (Prokaryotes > Bacteria > Betaproteobacteria > Thauera)
The steps and any description are KEGG's general ones. This genome's genes are matched to them by orthology.
Only part of this genome's gene assignments is listed here.
Class: Metabolism > Energy metabolism

Reactions
- Acetyl-CoA => Malonyl-CoA. ATP + Acetyl-CoA + HCO3- <=> ADP + Orthophosphate + Malonyl-CoA (R00742, EC 6.4.1.2). Catalysed by acetyl-CoA carboxylase, biotin carboxylase subunit: Tharo_2919; acetyl-CoA carboxylase carboxyl transferase subunit alpha: Tharo_0979; acetyl-CoA carboxylase carboxyl transferase subunit beta: Tharo_1191; acetyl-CoA carboxylase biotin carboxyl carrier protein: Tharo_0905.
- (R)-Methylmalonyl-CoA <=> Succinyl-CoA (R00833, EC 5.4.99.2). Catalysed by methylmalonyl-CoA mutase: Tharo_2795; methylmalonyl-CoA mutase, N-terminal domain: Tharo_2547; methylmalonyl-CoA mutase, C-terminal domain: Tharo_2546.
- Succinate <=> Fumarate. Quinone + Succinate <=> Hydroquinone + Fumarate (R02164, EC 1.3.5.1). Catalysed by succinate dehydrogenase iron-sulfur subunit: Tharo_1482.
- Fumarate <=> (S)-Malate. (S)-Malate <=> Fumarate + H2O (R01082, EC 4.2.1.2). Catalysed by fumarate hydratase, class I: Tharo_1709.
- Crotonoyl-CoA => (S)-3-Hydroxybutanoyl-CoA. (S)-3-Hydroxybutanoyl-CoA <=> Crotonoyl-CoA + H2O (R03026, EC 4.2.1.17). Catalysed by enoyl-CoA hydratase / 3-hydroxyacyl-CoA dehydrogenase: Tharo_2563.
- (S)-3-Hydroxybutanoyl-CoA => Acetoacetyl-CoA. (S)-3-Hydroxybutanoyl-CoA + NAD+ <=> Acetoacetyl-CoA + NADH + H+ (R01975, EC 1.1.1.35). Catalysed by enoyl-CoA hydratase / 3-hydroxyacyl-CoA dehydrogenase: Tharo_2563.
- Acetoacetyl-CoA => Acetyl-CoA. 2 Acetyl-CoA <=> CoA + Acetoacetyl-CoA (R00238, EC 2.3.1.9). Catalysed by acetyl-CoA C-acetyltransferase: Tharo_1121, Tharo_1703, Tharo_2947.
- Acetyl-CoA => Pyruvate. 2 Reduced ferredoxin + Acetyl-CoA + CO2 + 2 H+ <=> 2 Oxidized ferredoxin + Pyruvate + CoA (R01196, EC 1.2.7.11). Catalysed by 2-oxoglutarate/2-oxoacid ferredoxin oxidoreductase subunit alpha: Tharo_1301; 2-oxoglutarate/2-oxoacid ferredoxin oxidoreductase subunit beta: Tharo_1300.
- Phosphoenolpyruvate => Oxaloacetate. Orthophosphate + Oxaloacetate <=> H2O + Phosphoenolpyruvate + CO2 (R00345, EC 4.1.1.31). Catalysed by phosphoenolpyruvate carboxylase: Tharo_1557.
- Oxaloacetate => (S)-Malate. (S)-Malate + NAD+ <=> Oxaloacetate + NADH + H+ (R00342, EC 1.1.1.37). Catalysed by malate dehydrogenase: Tharo_1477.
- Succinyl-CoA => 2-Oxoglutarate. 2 Reduced ferredoxin + Succinyl-CoA + CO2 + 2 H+ <=> 2 Oxidized ferredoxin + 2-Oxoglutarate + CoA (R01197, EC 1.2.7.11, 1.2.7.3). Catalysed by 2-oxoglutarate/2-oxoacid ferredoxin oxidoreductase subunit alpha: Tharo_1301; 2-oxoglutarate/2-oxoacid ferredoxin oxidoreductase subunit beta: Tharo_1300.
- Isocitrate => cis-Aconitate. Isocitrate <=> cis-Aconitate + H2O (R01900, EC 4.2.1.3). Catalysed by aconitate hydratase: Tharo_1471; aconitate hydratase 2 / 2-methylisocitrate dehydratase: Tharo_1472.
- cis-Aconitate => Citrate. Citrate <=> cis-Aconitate + H2O (R01325, EC 4.2.1.3). Catalysed by aconitate hydratase: Tharo_1471; aconitate hydratase 2 / 2-methylisocitrate dehydratase: Tharo_1472.
- Acetate => Acetyl-CoA. ATP + Acetate + CoA <=> AMP + Diphosphate + Acetyl-CoA (R00235, EC 6.2.1.1). Catalysed by acetyl-CoA synthetase: Tharo_1710.
